MapMan bin: Phytohormone action > ethylene > perception and signal transduction > signal transducer EIN2 kinase (CTR1)
Species: Davidia involucrata
Database: MapMan bin assignment (PLAZA 5.0)
Identifier: 11.5.2.5
Parent bin: Phytohormone action > ethylene > perception and signal transduction

Genes assigned to this bin (2):
- Dinv19827
- Dinv20842
